Organism: Gossypium hirsutum
Source: MapMan bin assignment (PLAZA 5.0)

Genes assigned to this bin (2):
- Gohir.D01G127700
- Gohir.A01G138000

MapMan bin: Carbohydrate metabolism > nucleotide sugar biosynthesis > UDP-N-acetylglucosamine biosynthesis > de novo biosynthesis > glucosamine 6-phosphate N-acetyltransferase
Identifier: 3.13.9.1.2
Parent bin: Carbohydrate metabolism > nucleotide sugar biosynthesis > UDP-N-acetylglucosamine biosynthesis > de novo biosynthesis
